# Cyanoamino acid metabolism - Vibrio ostreae
KEGG pathway vos00460
Organism: Vibrio ostreae (Prokaryotes > Bacteria > other Gammaproteobacteria > Vibrio)
Projected from a reference pathway through KEGG orthologs, so not all of it need apply to this organism.
Only part of this genome's gene assignments is listed here.
Class: Metabolism > Metabolism of other amino acids

[Reactions]
  L-Asparagine => L-Aspartate. L-Asparagine + H2O <=> L-Aspartate + Ammonia (R00485, EC 3.5.1.1). Catalysed by L-asparaginase: ansA (KNV97_13380).
  Dhurrin => (S)-4-Hydroxymandelonitrile. Dhurrin + H2O <=> (S)-4-Hydroxymandelonitrile + beta-D-Glucose (R10035, EC 3.2.1.21). Catalysed by beta-glucosidase: KNV97_00675.
  Glycine <=> L-Serine. 5,10-Methylenetetrahydrofolate + Glycine + H2O <=> Tetrahydrofolate + L-Serine (R00945, EC 2.1.2.1). Catalysed by glycine hydroxymethyltransferase: KNV97_14435.
  Prunasin => Mandelonitrile. Prunasin + H2O <=> Mandelonitrile + D-Glucose (R02558, EC 3.2.1.21). Catalysed by beta-glucosidase: KNV97_00675.
  Amygdalin => Prunasin. Prunasin + D-Glucose <=> Amygdalin + H2O (R02985, EC 3.2.1.21). Catalysed by beta-glucosidase: KNV97_00675.
  Lotaustralin => (2R)-2-Hydroxy-2-methylbutanenitrile. Lotaustralin + H2O <=> (2R)-2-Hydroxy-2-methylbutanenitrile + beta-D-Glucose (R10039, EC 3.2.1.21). Catalysed by beta-glucosidase: KNV97_00675.
  Linamarin => Acetone cyanohydrin. Linamarin + H2O <=> Acetone cyanohydrin + beta-D-Glucose (R10040, EC 3.2.1.21). Catalysed by beta-glucosidase: KNV97_00675.
